D-ribose 5-phosphate biosynthesis in Methanoculleus thermophilus

Class: Carbohydrate biosynthesis. Proteins placed by automatic annotation (unreviewed entries).

Member: 5,6,7,8-tetrahydromethanopterin hydro-lyase (EC 4.2.1.147); 3-hexulose-6-phosphate synthase (EC 4.1.2.43). Genes: fae-hps (SAMN04488571_1168, A0A1G9CEG9)
  5,6,7,8-tetrahydromethanopterin + formaldehyde = 5,10-methylenetetrahydromethanopterin + H2O [RHEA:24678]
  D-ribulose 5-phosphate + formaldehyde = D-arabino-hex-3-ulose 6-phosphate [RHEA:25201]
